Organism: Oryza sativa ssp. japonica
Source: MapMan bin assignment (PLAZA 5.0)

Genes assigned to this bin (1):
- LOC4334962 (pentatricopeptide repeat-containing protein At3g57430, chloroplastic)

MapMan bin: RNA processing > organelle machinery > RNA modification > C-to-U RNA editing > PPR-type RNA editing factor activities > RNA editing factor (OTP84)
Identifier: 16.11.3.3.4.49
Parent bin: RNA processing > organelle machinery > RNA modification > C-to-U RNA editing > PPR-type RNA editing factor activities
